AGORA2 Micrococcus luteus RIT305: Starch and sucrose metabolism
Organism: Micrococcus luteus RIT305
7 reactions and 3 genes.
Reactions are grouped by the subsystem they have in other AGORA2 strains.

- Maltose + maltotriose → D-glucose + Maltotetraose in the cytoplasm. Amylomaltase (maltotriose) (EC 2.4.1.25), encoded by Micrococcus_luteus_RIT305__.RAST.CDS.1470.
- Maltose + Maltotetraose → D-glucose + maltopentaose in the cytoplasm. Amylomaltase (maltotetraose) (EC 2.4.1.25), encoded by Micrococcus_luteus_RIT305__.RAST.CDS.1470.
- Maltose + maltopentaose → D-glucose + Maltohexaose in the cytoplasm. Amylomaltase (maltopentaose) (EC 2.4.1.25), encoded by Micrococcus_luteus_RIT305__.RAST.CDS.1470.
- Maltose + Maltohexaose → D-glucose + maltoheptaose in the cytoplasm. Amylomaltase (maltohexaose) (EC 2.4.1.25), encoded by Micrococcus_luteus_RIT305__.RAST.CDS.1470.
- H2O + Maltose → 2 D-glucose in the cytoplasm. Alpha-Glucosidase (EC 3.2.1.20), encoded by Micrococcus_luteus_RIT305__.RAST.CDS.1549.
- phosphate + alpha,alpha-Trehalose 6-phosphate ⇌ D-Glucose 1-phosphate + D-Glucose 6-phosphate in the cytoplasm. trehalose 6-phosphate:phosphate b-D-glucosyltransferase (EC 2.4.1.216), encoded by Micrococcus_luteus_RIT305__.RAST.CDS.832.
- H2O + Trehalose → 2 D-glucose in the cytoplasm. Alpha, Alpha-Trehalase (EC 3.2.1.28), no gene assigned.

Genes: Micrococcus_luteus_RIT305__.RAST.CDS.1470, Micrococcus_luteus_RIT305__.RAST.CDS.1549, Micrococcus_luteus_RIT305__.RAST.CDS.832